(S)-allantoin degradation in Scleroderma citrinum Foug A

Class: Nitrogen metabolism. Proteins placed by automatic annotation (unreviewed entries).

Sub-pathway: allantoate from (S)-allantoin
Step 1 of 1: allantoinase (EC 3.5.2.5). Genes: SCLCIDRAFT_725480 (A0A0C3EPK3)
  (S)-allantoin + H2O = allantoate + H(+) [RHEA:17029]
